Chromatin organisation > nucleosome remodeling > SWI/SNF chromatin remodeling complexes > core modules > component SWP73
Solanum tuberosum, MapMan bin assignment (PLAZA 5.0)

Identifier: 12.4.1.1.3
Parent bin: Chromatin organisation > nucleosome remodeling > SWI/SNF chromatin remodeling complexes > core modules

Genes assigned to this bin (2):
- LOC102587176 (SWI/SNF complex component SNF12 homolog)
- LOC102602635 (SWI/SNF complex component SNF12 homolog)
